Organism: Ramlibacter montanisoli. Proteins placed by automatic annotation (unreviewed entries).

Sub-pathway: 5-aminolevulinate from L-glutamyl-tRNA(Glu)
Step 1 of 2: glutamyl-tRNA reductase (EC 1.2.1.70). Genes: hemA (HK415_01730, A0A849KK84)
  (S)-4-amino-5-oxopentanoate + tRNA(Glu) + NADP(+) = L-glutamyl-tRNA(Glu) + NADPH + H(+) [RHEA:12344]
Step 2 of 2: glutamate-1-semialdehyde 2,1-aminomutase (EC 5.4.3.8). Genes: hemL (HK415_16790, A0A849K7Z7)
  (S)-4-amino-5-oxopentanoate = 5-aminolevulinate [RHEA:14265]

Sub-pathway: protoporphyrin-IX from protoporphyrinogen-IX
Step 1 of 1. Genes: HK415_20665 (A0A849K9Q5)
  protoporphyrinogen IX + 3 A = protoporphyrin IX + 3 AH2 [RHEA:62000]

Pathway: protoporphyrin-IX biosynthesis (porphyrin-containing compound metabolism) in Ramlibacter montanisoli.
